Oxidative phosphorylation - Mycteria americana (wood stork)
KEGG pathway mame00190
Organism: Mycteria americana (wood stork) (Eukaryotes > Animals > Birds > other Neoaves)
Derived from the reference map by orthology, which does not show that the pathway is active here.
Only part of this genome's gene assignments is listed here.
Class: Metabolism > Energy metabolism

Reactions
Succinate + Quinone => Fumarate + Hydroquinone. Quinone + Succinate <=> Hydroquinone + Fumarate (R02164, EC 1.3.5.1). Catalysed by succinate dehydrogenase (ubiquinone) flavoprotein subunit: SDHA (142405942); succinate dehydrogenase (ubiquinone) iron-sulfur subunit: SDHB (142418482); succinate dehydrogenase (ubiquinone) cytochrome b560 subunit: SDHC (142420767); succinate dehydrogenase (ubiquinone) membrane anchor subunit: SDHD (142418888).
Ubiquinone + NADH + H+ => Ubiquinol + NAD+. Ubiquinone + NADH + H+ + 4 H+ <=> Ubiquinol + NAD+ + 4 H+ (R11945, EC 7.1.1.2). Catalysed by NADH dehydrogenase (ubiquinone) Fe-S protein 1: NDUFS1 (142414340); NADH dehydrogenase (ubiquinone) Fe-S protein 2: NDUFS2 (142420770); NADH dehydrogenase (ubiquinone) Fe-S protein 3: NDUFS3 (142410304); NADH dehydrogenase (ubiquinone) Fe-S protein 7: NDUFS7 (142420249); NADH dehydrogenase (ubiquinone) Fe-S protein 8: NDUFS8 (142410022); NADH dehydrogenase (ubiquinone) flavoprotein 1: NDUFV1 (142410004); NADH dehydrogenase (ubiquinone) flavoprotein 2: NDUFV2 (142406035).
Ubiquinone + Succinate <=> Ubiquinol + Fumarate (R13223, EC 1.3.5.1). Catalysed by succinate dehydrogenase (ubiquinone) flavoprotein subunit: SDHA; succinate dehydrogenase (ubiquinone) iron-sulfur subunit: SDHB.

Other genes on the map
UQCRFS1 (142413950): ubiquinol-cytochrome c reductase iron-sulfur subunit [K00411; EC 7.1.1.8]
CYC1 (142403973): ubiquinol-cytochrome c reductase cytochrome c1 subunit [K00413]
UQCRC1 (142415554): ubiquinol-cytochrome c reductase core subunit 1 [K00414]
UQCRC2 (142415822): ubiquinol-cytochrome c reductase core subunit 2 [K00415]
UQCRH (142412844): ubiquinol-cytochrome c reductase subunit 6 [K00416]
UQCRQ (142413670): ubiquinol-cytochrome c reductase subunit 8 [K00418]
UQCR10 (142416675): ubiquinol-cytochrome c reductase subunit 9 [K00419]
UQCR11 (142420255): ubiquinol-cytochrome c reductase subunit 10 [K00420]
PPA2 (142409315): inorganic pyrophosphatase [K01507; EC 3.6.1.1]
PPA1 (142411457): inorganic pyrophosphatase [K01507; EC 3.6.1.1]
ATP4A (142403297): H+/K+-exchanging ATPase subunit alpha [K01542; EC 7.2.2.19]
ATP4B (142404940): H+/K+-exchanging ATPase subunit beta [K01543; EC 7.2.2.19]
ATP12A (142418817): non-gastric H+/K+-exchanging ATPase [K01544; EC 7.2.2.19]
ATP5PB (142419120): F-type H+-transporting ATPase subunit b [K02127]
ATP5MC3 (142414543): F-type H+-transporting ATPase subunit c [K02128]
ATP5MC1 (142419627): F-type H+-transporting ATPase subunit c [K02128]
ATP5MC2 (142420976): F-type H+-transporting ATPase subunit c [K02128]
ATP5ME (142402614): F-type H+-transporting ATPase subunit e [K02129]
ATP5MF (142416174): F-type H+-transporting ATPase subunit f [K02130]
ATP5F1A (142402935): F-type H+-transporting ATPase subunit alpha [K02132]
ATP5F1B (142421019): F-type H+-transporting ATPase subunit beta [K02133; EC 7.1.2.2]
ATP5F1D (142420299): F-type H+-transporting ATPase subunit delta [K02134]
ATP5F1E (142416851): F-type H+-transporting ATPase subunit epsilon [K02135]
ATP5F1C (142418276): F-type H+-transporting ATPase subunit gamma [K02136]
ATP5PO (142417374): F-type H+-transporting ATPase subunit O [K02137]
ATP5PD (142417994): F-type H+-transporting ATPase subunit d [K02138]
ATP5MG (142418860): F-type H+-transporting ATPase subunit g [K02140]
ATP6V1H (142406137): V-type H+-transporting ATPase subunit H [K02144]
ATP6V1A (142414501): V-type H+-transporting ATPase subunit A [K02145; EC 7.1.2.2]
142420686: V-type H+-transporting ATPase subunit A [K02145; EC 7.1.2.2]
ATP6V0D2 (142406248): V-type H+-transporting ATPase subunit d [K02146]
ATP6V0D1 (142413835): V-type H+-transporting ATPase subunit d [K02146]
ATP6V1B1 (142408812): V-type H+-transporting ATPase subunit B [K02147]
ATP6V1B2 (142420022): V-type H+-transporting ATPase subunit B [K02147]
ATP6V1C1 (142406326): V-type H+-transporting ATPase subunit C [K02148]
ATP6V1C2 (142407633): V-type H+-transporting ATPase subunit C [K02148]
ATP6V1D (142410434): V-type H+-transporting ATPase subunit D [K02149]
ATP6V1E1 (142411353): V-type H+-transporting ATPase subunit E [K02150]
ATP6V1F (142413491): V-type H+-transporting ATPase subunit F [K02151]
ATP6V1G3 (142413183): V-type H+-transporting ATPase subunit G [K02152]
ATP6V1G1 (142418122): V-type H+-transporting ATPase subunit G [K02152]
ATP6V0E2 (142411228): V-type H+-transporting ATPase subunit e [K02153]
ATP6V0E1 (142413514): V-type H+-transporting ATPase subunit e [K02153]
ATP6V0A4 (142404705): V-type H+-transporting ATPase subunit a [K02154]
TCIRG1 (142409989): V-type H+-transporting ATPase subunit a [K02154]
ATP6V0A2 (142416663): V-type H+-transporting ATPase subunit a [K02154]
ATP6V0A1 (142419570): V-type H+-transporting ATPase subunit a [K02154]
ATP6V0C (142415891): V-type H+-transporting ATPase 16kDa proteolipid subunit [K02155]
COX10 (142417972): heme o synthase [K02257; EC 2.5.1.141]
COX11 (142417984): cytochrome c oxidase assembly protein subunit 11 [K02258]
COX17 (142414732): cytochrome c oxidase assembly protein subunit 17 [K02260]
COX4I1 (142414075): cytochrome c oxidase subunit 4 [K02263]
COX5A (142411573): cytochrome c oxidase subunit 5a [K02264]
COX5B (142420168): cytochrome c oxidase subunit 5b [K02265]
COX6A2 (142404207): cytochrome c oxidase subunit 6a [K02266]
COX6A1 (142416340): cytochrome c oxidase subunit 6a [K02266]
142404215: cytochrome c oxidase subunit 6b [K02267]
COX6C (142406307): cytochrome c oxidase subunit 6c [K02268]
COX7A1 (142403721): cytochrome c oxidase subunit 7a [K02270]
COX7A2L (142407157): cytochrome c oxidase subunit 7a [K02270]
COX7A2 (142408130): cytochrome c oxidase subunit 7a [K02270]
COX7B (142414968): cytochrome c oxidase subunit 7b [K02271]
COX7C (142402610): cytochrome c oxidase subunit 7c [K02272]
ATP6V0B (142412790): V-type H+-transporting ATPase 21kDa proteolipid subunit [K03661]
ATP6AP1 (142404581): V-type H+-transporting ATPase S1 subunit [K03662]
NDUFS4 (142421917): NADH dehydrogenase (ubiquinone) Fe-S protein 4 [K03937]
NDUFS5 (142419442): NADH dehydrogenase (ubiquinone) Fe-S protein 5 [K03938]
NDUFS6 (142405948): NADH dehydrogenase (ubiquinone) Fe-S protein 6 [K03939]
NDUFV3 (142417975): NADH dehydrogenase (ubiquinone) flavoprotein 3 [K03944]
NDUFA1 (142415082): NADH dehydrogenase (ubiquinone) 1 alpha subcomplex subunit 1 [K03945]
NDUFA2 (142413739): NADH dehydrogenase (ubiquinone) 1 alpha subcomplex subunit 2 [K03946]
COXFA4 (142405453): NADH dehydrogenase (ubiquinone) 1 alpha subcomplex subunit 4 [K03948]
COXFA4L2 (142421072): NADH dehydrogenase (ubiquinone) 1 alpha subcomplex subunit 4 [K03948]
NDUFA5 (142405559): NADH dehydrogenase (ubiquinone) 1 alpha subcomplex subunit 5 [K03949]
NDUFA6 (142408742): NADH dehydrogenase (ubiquinone) 1 alpha subcomplex subunit 6 [K03950]
NDUFA7 (142420238): NADH dehydrogenase (ubiquinone) 1 alpha subcomplex subunit 7 [K03951]
NDUFA8 (142418116): NADH dehydrogenase (ubiquinone) 1 alpha subcomplex subunit 8 [K03952]
NDUFA9 (142412789): NADH dehydrogenase (ubiquinone) 1 alpha subcomplex subunit 9 [K03953]
NDUFA10 (142414498): NADH dehydrogenase (ubiquinone) 1 alpha subcomplex subunit 10 [K03954]
NDUFAB1 (142416148): NADH dehydrogenase (ubiquinone) 1 alpha/beta subcomplex 1, acyl-carrier protein [K03955]
NDUFA11 (142420513): NADH dehydrogenase (ubiquinone) 1 alpha subcomplex subunit 11 [K03956]
NDUFB1 (142410616): NADH dehydrogenase (ubiquinone) 1 beta subcomplex subunit 1 [K03957]
NDUFB2 (142410585): NADH dehydrogenase (ubiquinone) 1 beta subcomplex subunit 2 [K03958]
NDUFB3 (142414825): NADH dehydrogenase (ubiquinone) 1 beta subcomplex subunit 3 [K03959]
NDUFB4 (142414652): NADH dehydrogenase (ubiquinone) 1 beta subcomplex subunit 4 [K03960]
NDUFB5 (142412173): NADH dehydrogenase (ubiquinone) 1 beta subcomplex subunit 5 [K03961]
NDUFB8 (142411302): NADH dehydrogenase (ubiquinone) 1 beta subcomplex subunit 8 [K03964]
NDUFB9 (142406402): NADH dehydrogenase (ubiquinone) 1 beta subcomplex subunit 9 [K03965]
NDUFB10 (142415941): NADH dehydrogenase (ubiquinone) 1 beta subcomplex subunit 10 [K03966]
NDUFC1 (142409467): NADH dehydrogenase (ubiquinone) 1 subunit C1 [K03967]
NDUFC2 (142404419): NADH dehydrogenase (ubiquinone) 1 subunit C2 [K03968]
CYCS (142405500): cytochrome c [K08738]
142414247: cytochrome c [K08738]
NDUFA12 (142407590): NADH dehydrogenase (ubiquinone) 1 alpha subcomplex subunit 12 [K11352]
NDUFA13 (142420404): NADH dehydrogenase (ubiquinone) 1 alpha subcomplex subunit 13 [K11353]

Modules complete in this genome
NADH dehydrogenase (ubiquinone) Fe-S protein/flavoprotein complex, mitochondria (M00143)
Succinate dehydrogenase (ubiquinone) (M00148)
V-type ATPase, eukaryotes (M00160)
